Arf4
Organism: Rattus norvegicus (translated from human by orthology)
Identifier: P61751
Protein name: ADP-ribosylation factor 4

Regulation collected from pathway and interaction resources:
Egfr activates Arf4 [CancerCellMap, HPRD, Lit-BM-17, NetPath, PhosphoPoint, SPIKE, Wang; PMID 12446727]
Signalling regulators without a cited paper, each activates Arf4: Egf [Wang]
A0A0G2JSI8 regulates transcription of Arf4 [HTRIdb; PMID 20610535]
Myc (Myc proto-oncogene protein) induces transcription of Arf4 [DoRothEA-A, HTRI, HTRIdb, RegNetwork, TRED, DoRothEA confidence A; PMID 12695333]
Binding partners, no direction known: A6I681 [Cui2007, Wang]; Rchy1 [InnateDB, Lit-BM-17; PMID 21988832]